Pathway: beta-Lactam resistance - Lacticaseibacillus zeae
KEGG pathway lze01501
Organism: Lacticaseibacillus zeae (Prokaryotes > Bacteria > Bacilli > Lacticaseibacillus)
Derived from the reference map by orthology, which does not show that the pathway is active here.
Class: Human Diseases > Drug resistance: antimicrobial

The beta-lactam antibiotics are the most widely used group of antibiotics, which exert their effect by interfering with the structural crosslinking of peptidoglycans in bacterial cell walls. Over the past decades, a rapid increase in the number of beta-lactam-resistant clinical isolates is observed. Bacterial resistance to beta-lactam antibiotics can be achieved by any of the following strategies: producing inactivating enzymes called beta-lactamases, altering the beta-lactam targets of penicillin-binding proteins (PBPs), reducing transport of beta-lactams into the periplasmic space via changes in porins, and using the mechanisms for exclusion of beta-lactams by way of efflux pumps. Resistance may result from intrinsic properties of organisms, through gene mutations, and through plasmid- and transposon-specified genes.

## Interactions and regulation (reference wiring, genes placed by orthology)
beta-Lactam antibiotics inhibits KG087_07110 [mrcA], KG087_08270 [pbp2A] and KG087_09970 [abcA].
beta-Lactam antibiotics indirectly activates KG087_00860 [oppA] group (KG087_00860 [oppA], KG087_01570 [oppA], KG087_02050 [oppA], KG087_05825 [oppA], KG087_09045 [oppA], KG087_09635 [oppA], KG087_13975 [oppA], KG087_09040 [oppB], KG087_09630 [oppB], KG087_09035 [oppC], KG087_09625 [oppC], KG087_09025 [oppD], KG087_09620 [oppD], KG087_09020 [oppF], KG087_09615 [oppF]).
KG087_00860 [oppA] group indirectly activates KG087_05115 [nagZ].

## Genes
KG087_05115: FIVAR domain-containing protein [K01207; EC 3.2.1.52]
KG087_00860: peptide ABC transporter substrate-binding protein [K15580]
KG087_01570: peptide ABC transporter substrate-binding protein [K15580]
KG087_02050: peptide ABC transporter substrate-binding protein [K15580]
KG087_05825: peptide ABC transporter substrate-binding protein [K15580]
KG087_09045: peptide ABC transporter substrate-binding protein [K15580]
KG087_09635: peptide ABC transporter substrate-binding protein [K15580]
KG087_13975: peptide ABC transporter substrate-binding protein [K15580]
KG087_09040: ABC transporter permease [K15581]
KG087_09630: ABC transporter permease [K15581]
KG087_09035: ABC transporter permease [K15582]
KG087_09625: ABC transporter permease [K15582]
KG087_09025: ABC transporter ATP-binding protein [K15583]
KG087_09620: ABC transporter ATP-binding protein [K15583]
KG087_09020: ABC transporter ATP-binding protein [K10823]
KG087_09615: ABC transporter ATP-binding protein [K10823]
KG087_09970: ABC transporter ATP-binding protein [K18104; EC 7.6.2.2]
KG087_07110: PBP1A family penicillin-binding protein [K05366; EC 2.4.99.28, 3.4.16.4]
KG087_08270: PBP1A family penicillin-binding protein [K12555; EC 2.4.99.28, 3.4.16.4]
